# Exopolysaccharide biosynthesis - Sesamum indicum (sesame)
KEGG pathway sind00543
Organism: Sesamum indicum (sesame) (Eukaryotes > Plants > Eudicots > Sesame family)
The steps and any description are KEGG's general ones. This genome's genes are matched to them by orthology.
Class: Metabolism > Glycan biosynthesis and metabolism

Extracellular polysaccharides or exopolysaccharides (EPS) are diverse macromolecules synthesized by microorganisms and secreted into the surrounding environment. Major parts of biofilms for bacterial communities are formed by exopolysaccharides, such as colonic acid, alginate, Psl polysaccharide, poly-N-acetyl-glucosamine and vibrio polysaccharide. Other examples of EPSs include amylovoran and stewartan in plant-pathogenic bacteria, as well as industrially used xanthan.

Genes:
105162018: serine acetyltransferase 5-like [K00640; EC 2.3.1.30]
105173601: serine acetyltransferase 5-like [K00640; EC 2.3.1.30]
105176611: serine acetyltransferase 1, chloroplastic-like [K00640; EC 2.3.1.30]
105174954: serine acetyltransferase 1, chloroplastic-like [K00640; EC 2.3.1.30]
105175246: serine acetyltransferase 1, chloroplastic [K00640; EC 2.3.1.30]
